A KEGG organism pathway
Organism: Thermosipho africanus (Prokaryotes > Bacteria > Thermotogota > Thermosipho)
Projected from a reference pathway through KEGG orthologs, so not all of it need apply to this organism.

## Reactions
  Digalactosylceramide => Galactosylceramide. Digalactosylceramide + H2O <=> Galactosylceramide + D-Galactose (R04019, EC 3.2.1.22). Catalysed by alpha-galactosidase: THA_1053.
  Lactosylceramide => Glucosylceramide. Lactosylceramide + H2O <=> Glucosylceramide + D-Galactose (R03355, EC 3.2.1.23). Catalysed by beta-galactosidase: THA_1578, THA_775.
  Gangliotriaosylceramide-II3 sulfate => Lactosylceramide sulfate. Gangliotriaosylceramide-II3 sulfate + H2O <=> Lactosylceramide sulfate + N-Acetyl-D-galactosamine (R12963, EC 3.2.1.52). Catalysed by hexosaminidase: THA_1479.
  Globoside => alpha-D-Galactosyl-(1->4)-beta-D-galactosyl-(1->4)-beta-D-glucosyl-(1<->1)-ceramide. alpha-D-Galactosyl-(1->4)-beta-D-galactosyl-(1->4)-beta-D-glucosyl-(1<->1)-ceramide + N-Acetyl-D-galactosamine <=> Globoside + H2O (R04184, EC 3.2.1.52). Catalysed by hexosaminidase: THA_1479.
  alpha-D-Galactosyl-(1->4)-beta-D-galactosyl-(1->4)-beta-D-glucosyl-(1<->1)-ceramide => Lactosylceramide. alpha-D-Galactosyl-(1->4)-beta-D-galactosyl-(1->4)-beta-D-glucosyl-(1<->1)-ceramide + H2O <=> D-Galactose + Lactosylceramide (R03618, EC 3.2.1.22). Catalysed by alpha-galactosidase: THA_1053.
  N-Acetyl-D-galactosaminyl-(N-acetylneuraminyl)-D-galactosyl-D-glucosylceramide => GM3. N-Acetyl-D-galactosaminyl-(N-acetylneuraminyl)-D-galactosyl-D-glucosylceramide + H2O <=> GM3 + N-Acetyl-D-galactosamine (R04586, EC 3.2.1.52). Catalysed by hexosaminidase: THA_1479.
  GA2 => Lactosylceramide. GA2 + H2O <=> Lactosylceramide + N-Acetyl-D-galactosamine (R03492, EC 3.2.1.52). Catalysed by hexosaminidase: THA_1479.

The pathway described above: Sphingolipid metabolism - Thermosipho africanus
KEGG pathway taf00600
Class: Metabolism > Lipid metabolism
